Pathway: Chemical carcinogenesis - receptor activation - Dipodomys merriami (Merriam's kangaroo rat)
KEGG pathway dmer05207
Organism: Dipodomys merriami (Merriam's kangaroo rat) (Eukaryotes > Animals > Mammals > Rodents)
The steps and any description are KEGG's general ones. This genome's genes are matched to them by orthology.
Only part of this genome's gene assignments is listed here.
Class: Human Diseases > Cancer: overview

Interactions and regulation (reference wiring, genes placed by orthology):
Key: -> activation, -| inhibition, => induced expression, =| repressed expression, --- binding, -+- dissociation, ..> indirect effect, -/- lost interaction, ... state change.
Nicotine -> 138842005 [CHRNA7]; Chrnb2/138809099 [CHRNB2]; Chrna3/Chrnb4; Chrna3/Chrnb2/138809099 [CHRNB2]
Chrnb2/138809099 [CHRNB2] -> Jak2
Jak2 -> Stat3
Stat3 => Ikbke; Ccnd1
138842005 [CHRNA7] -> Arrb2/Arrb1; Jak2
Arrb2/Arrb1 -> Src
Src -> 138824822 [RAF1]
138824822 [RAF1] -> Rb1
Rb1 -/- E2f1
E2f1 => Xiap; Cdc6; Cdc25a
4-(N-Nitrosomethylamino)-1-(3-pyridyl)-1-butanone -> 138842005 [CHRNA7]; Chrnb2/138809099 [CHRNB2]; Chrna3/Chrnb4; Chrna3/Chrnb2/138809099 [CHRNB2]
N'-Nitrosonornicotine -> 138842005 [CHRNA7]; Chrnb2/138809099 [CHRNB2]; Chrna3/Chrnb4; Chrna3/Chrnb2/138809099 [CHRNB2]
Calcium cation -> Pik3ca group (Pik3ca, Pik3cb, Pik3cd, Pik3r3, Pik3r2, Pik3r1, 138827160 [PIK3CA_B_D]); Hras group (Hras, Kras, Nras, 138818570 [HRAS])
Pik3ca group -> Phosphatidylinositol-3,4,5-trisphosphate
Phosphatidylinositol-3,4,5-trisphosphate -> Akt3/138811222 [AKT]
Akt3/138811222 [AKT] -> Mtor; Nfkb1/138818806 [RELA]
Hras group -> 138824822 [RAF1]
138824822 [RAF1] -> Map2k1 (phosphorylation)
Map2k1 -> Mapk1/138841723 [ERK] (phosphorylation)
Mapk1/138841723 [ERK] -> Fos; Jun; Myc; Bcl2
Serotonin -> Prkca/Prkcb/Prkcg (indirect effect)
Prkca/Prkcb/Prkcg -> 138824822 [RAF1]
Bombesin -> Prkca/Prkcb/Prkcg (indirect effect)
L-Adrenaline -> Adrb1/Adrb2/Adrb3
Adrb1/Adrb2/Adrb3 -> Gnai1/Gnai2/Gnai3
Gnai1/Gnai2/Gnai3 -> Pik3ca group
L-Noradrenaline -> Adrb1/Adrb2/Adrb3
Adcy1 group (Adcy1, Adcy2, Adcy3, Adcy4, Adcy5, Adcy6, Adcy7, Adcy8) -> 3',5'-Cyclic AMP
3',5'-Cyclic AMP -> Prkaca/Prkacb
Prkaca/Prkacb -> Creb1 group (Creb1, Atf2, Atf4, Creb3l1, Creb5, Atf6b, 138813915 [CREB3], 138818604 [CREB3], 138828925 [CREB3]) (phosphorylation)
Nicotine -> Adrb1/Adrb2/Adrb3; Chrna9
Chrna9 -> Pik3ca group
Pik3ca group -> Rps6ka2 group (Rps6ka2, Rps6ka1, Rps6ka6, Rps6ka3)
Akt3/138811222 [AKT] -> Esr1/Esr2 (phosphorylation)
Rps6ka2 group -> Esr1/Esr2
4-(N-Nitrosomethylamino)-1-(3-pyridyl)-1-butanone -> Adrb1/Adrb2/Adrb3; Chrna9
Bisphenol A -> Esr1/Esr2
Esr1/Esr2 -> Src
Src -> Hras group
Mapk1/138841723 [ERK] -> Esr1/Esr2 (phosphorylation)
Estradiol-17beta -> Esr1/Esr2
Bisphenol A -> Egfr
Egfr -> Grb2
Grb2 -> Sos1/Sos2
Sos1/Sos2 -> Hras group
the complex of Vdr/Fos/Jun + Esr1/Esr2 => Chrna9; Ccnd3
Arsenite/Sodium arsenite -> Egfr
Egfr -> Pik3ca group
Akt3/138811222 [AKT] -> Mtor (indirect effect)
Mtor -| Eif4ebp1 (phosphorylation)
Mtor -> Rps6kb1/138818718 [RPS6KB]/138824368 [RPS6KB] (phosphorylation)
Progesterone -> Paqr7/Paqr5; Ar
Paqr7/Paqr5 -> Pik3ca group
Medroxyprogesterone acetate -> Paqr7/Paqr5; Src; Ar
Src -> Pik3ca group; Grb2
Esr1/Esr2 => Egf; Fgf8 group (Fgf8, Fgf9, Fgf6, Fgf22, Fgf3, Fgf5, Fgf20, Fgf17, Fgf16, Fgf10, 138804120 [FGF], 138815878 [FGF], 138821403 [FGF], 138821422 [FGF], 138841531 [FGF])
2,3,7,8-Tetrachlorodibenzodioxin -> Ahr
Benzo[a]pyrene -> Ahr
Hexachlorobenzene -> Ahr
3,3',4,4',5-Pentachlorobiphenyl -> Ahr
DDT -> Nr1i3
Ahr => 138841911 [CYP1A1]; Cyp1b1; Ephx1 group (Ephx1, Ephx2, Ephx3, 138811023 [EPHX3]); Gsto2 group (Gsto2, Gsto1, Mgst1, Gsta4, Mgst2, Mgst3, 138808342 [GST], 138808343 [GST], 138808496 [GST], 138816463 [GST], 138816464 [GST], 138816466 [GST], 138816467 [GST], 138816468 [GST], 138816469 [GST], 138816470 [GST], 138816471 [GST], 138816472 [GST], 138816476 [GST], 138823744 [GST], 138823746 [GST], 138823747 [GST]); 138820565 [UGT] group (138820565 [UGT], 138820870 [UGT], 138820876 [UGT], 138821019 [UGT])
Bis(2-ethylhexyl)phthalate -> Ppara
Di(2-ethylhexyl) adipate -> Ppara
Nafenopin -> Ppara
Clofibrate -> Ppara
Phenobarbital -> Nr1i3
Gemfibrozil -> Ppara
Trichloroacetate -> Ppara
the complex of Nr1i3 + Rxra/Rxrb/Rxrg => 138841911 [CYP1A1]
Ppara --- Rxra/Rxrb/Rxrg

Genes:
138820565: UDP-glucuronosyltransferase 2A3-like [K00699; EC 2.4.1.17]
138820870: UDP-glucuronosyltransferase 2B15-like isoform X1 [K00699; EC 2.4.1.17]
138820876: UDP-glucuronosyltransferase 2B15-like [K00699; EC 2.4.1.17]
138821019: UDP-glucuronosyltransferase 2B31-like [K00699; EC 2.4.1.17]
Gsto2 (138808013): (RefSeq) glutathione S-transferase omega-2 [K00799; EC 2.5.1.18]
Gsto1 (138808024): (RefSeq) glutathione S-transferase omega-1 isoform X1 [K00799; EC 2.5.1.18]
138808342: glutathione S-transferase theta-3 [K00799; EC 2.5.1.18]
138808343: glutathione S-transferase theta-1-like [K00799; EC 2.5.1.18]
138808496: glutathione S-transferase theta-4-like [K00799; EC 2.5.1.18]
138816463: glutathione S-transferase Mu 2-like [K00799; EC 2.5.1.18]
138816464: glutathione S-transferase Mu 1-like [K00799; EC 2.5.1.18]
138816466: glutathione S-transferase Mu 1-like [K00799; EC 2.5.1.18]
138816467: glutathione S-transferase Mu 4 isoform X1 [K00799; EC 2.5.1.18]
138816468: glutathione S-transferase Mu 2 [K00799; EC 2.5.1.18]
138816469: glutathione S-transferase Mu 1-like [K00799; EC 2.5.1.18]
138816470: glutathione S-transferase Mu 4-like isoform X1 [K00799; EC 2.5.1.18]
138816471: glutathione S-transferase Mu 1-like [K00799; EC 2.5.1.18]
138816472: glutathione S-transferase Mu 2 [K00799; EC 2.5.1.18]
138816476: glutathione S-transferase Mu 5 [K00799; EC 2.5.1.18]
Mgst1 (138820113): (RefSeq) microsomal glutathione S-transferase 1 [K00799; EC 2.5.1.18]
Gsta4 (138823743): (RefSeq) glutathione S-transferase A4 [K00799; EC 2.5.1.18]
138823744: glutathione S-transferase A4-like [K00799; EC 2.5.1.18]
138823746: glutathione S-transferase A2-like [K00799; EC 2.5.1.18]
138823747: glutathione S-transferase A3-like [K00799; EC 2.5.1.18]
Mgst2 (138826758): (RefSeq) microsomal glutathione S-transferase 2 [K00799; EC 2.5.1.18]
Mgst3 (138835702): (RefSeq) glutathione S-transferase 3, mitochondrial [K00799; EC 2.5.1.18]
Pik3ca (138806468): phosphatidylinositol-4,5-bisphosphate 3-kinase catalytic subunit alpha/beta/delta [K00922; EC 2.7.1.153]
Pik3cb (138816015): phosphatidylinositol-4,5-bisphosphate 3-kinase catalytic subunit alpha/beta/delta [K00922; EC 2.7.1.153]
138827160: phosphatidylinositol-4,5-bisphosphate 3-kinase catalytic subunit alpha/beta/delta [K00922; EC 2.7.1.153]
Pik3cd (138838149): phosphatidylinositol-4,5-bisphosphate 3-kinase catalytic subunit alpha/beta/delta [K00922; EC 2.7.1.153]
Ephx1 (138827600): microsomal epoxide hydrolase [K01253; EC 3.3.2.9]
Bcl2 (138831944): apoptosis regulator Bcl-2 [K02161]
Cdc6 (138830465): cell division control protein 6 [K02213]
Nfkb1 (138826947): nuclear factor NF-kappa-B p105 subunit [K02580]
Pik3r3 (138803392): phosphoinositide-3-kinase regulatory subunit alpha/beta/delta [K02649]
Pik3r2 (138817677): phosphoinositide-3-kinase regulatory subunit alpha/beta/delta [K02649]
Pik3r1 (138832963): phosphoinositide-3-kinase regulatory subunit alpha/beta/delta [K02649]
Prkca (138807392): classical protein kinase C alpha type [K02677; EC 2.7.11.13]
Hras (138813003): GTPase HRas [K02833]
138818570: GTPase HRas [K02833]
Sos1 (138829216): son of sevenless [K03099]
Sos2 (138830886): son of sevenless [K03099]
Wnt1 (138836451): wingless-type MMTV integration site family, member 1 [K03209]
Hsp90aa1 (138810430): molecular chaperone HtpG [K04079]
Hsp90ab1 (138828024): molecular chaperone HtpG [K04079]
Adrb1 (138803891): adrenergic receptor beta-1 [K04141]
Adrb2 (138837483): adrenergic receptor beta-2 [K04142]
Adrb3 (138823007): adrenergic receptor beta-3 [K04143]
Cacna1a (138817803): voltage-dependent calcium channel P/Q type alpha-1A [K04344]
Prkaca (138813751): protein kinase A [K04345; EC 2.7.11.11]
Prkacb (138817048): protein kinase A [K04345; EC 2.7.11.11]
Egf (138826992): (RefSeq) pro-epidermal growth factor [K04357]
138804120: fibroblast growth factor 7 [K04358]
Fgf8 (138807841): (RefSeq) fibroblast growth factor 8 isoform X1 [K04358]
Fgf9 (138814166): (RefSeq) fibroblast growth factor 9 [K04358]
138815878: fibroblast growth factor 7 [K04358]
Fgf6 (138816326): (RefSeq) fibroblast growth factor 6 [K04358]
Fgf22 (138817638): (RefSeq) fibroblast growth factor 22 [K04358]
Fgf3 (138818630): (RefSeq) fibroblast growth factor 3 [K04358]
Fgf5 (138820621): (RefSeq) fibroblast growth factor 5 [K04358]
138821403: fibroblast growth factor 18-like [K04358]
138821422: fibroblast growth factor 18-like [K04358]
Fgf20 (138823023): (RefSeq) fibroblast growth factor 20 [K04358]
Fgf17 (138823064): (RefSeq) fibroblast growth factor 17 isoform X1 [K04358]
Fgf16 (138839496): (RefSeq) fibroblast growth factor 16 [K04358]
Fgf10 (138840774): (RefSeq) fibroblast growth factor 10 [K04358]
138841531: fibroblast growth factor 8 isoform X1 [K04358]
Egfr (138809444): epidermal growth factor receptor [K04361; EC 2.7.10.1]
Grb2 (138807343): growth factor receptor-bound protein 2 [K04364]
138824822: RAF proto-oncogene serine/threonine-protein kinase isoform X1 [K04366; EC 2.7.11.1]
Map2k1 (138808865): mitogen-activated protein kinase kinase 1 [K04368; EC 2.7.12.2]
Mapk1 (138808266): mitogen-activated protein kinase 1 [K04371; EC 2.7.11.24]
138841723: mitogen-activated protein kinase 3 [K04371; EC 2.7.11.24]
Rps6ka2 (138819089): ribosomal protein S6 kinase alpha-1/2/3/6 [K04373; EC 2.7.11.1]
Rps6ka1 (138838254): ribosomal protein S6 kinase alpha-1/2/3/6 [K04373; EC 2.7.11.1]
Rps6ka6 (138840211): ribosomal protein S6 kinase alpha-1/2/3/6 [K04373; EC 2.7.11.1]
Rps6ka3 (138840443): ribosomal protein S6 kinase alpha-1/2/3/6 [K04373; EC 2.7.11.1]
Atf4 (138811766): cyclic AMP-dependent transcription factor ATF-4 [K04374]
Myc (138806005): Myc proto-oncogene protein [K04377]
Fos (138832169): proto-oncogene protein c-fos [K04379]
Arrb2 (138813283): beta-arrestin [K04439]
Arrb1 (138836395): beta-arrestin [K04439]
Jak2 (138836953): Janus kinase 2 [K04447; EC 2.7.10.2]
Jun (138803313): transcription factor AP-1 [K04448]
Atf2 (138825901): cyclic AMP-dependent transcription factor ATF-2 [K04450]
138811222: RAC-beta serine/threonine-protein kinase [K04456; EC 2.7.11.1]
Akt3 (138841229): RAC-gamma serine/threonine-protein kinase isoform X1 [K04456; EC 2.7.11.1]
Ccnd1 (138818680): G1/S-specific cyclin-D1 [K04503]
Gnai1 (138809620): guanine nucleotide-binding protein G(i) subunit alpha [K04630]
Gnai2 (138815926): guanine nucleotide-binding protein G(i) subunit alpha [K04630]
Gnai3 (138816459): guanine nucleotide-binding protein G(i) subunit alpha [K04630]
138818718: ribosomal protein S6 kinase beta [K04688; EC 2.7.11.1]
138824368: ribosomal protein S6 kinase beta [K04688; EC 2.7.11.1]
Rps6kb1 (138830609): ribosomal protein S6 kinase beta [K04688; EC 2.7.11.1]
Stat3 (138830990): signal transducer and activator of transcription 3 [K04692]
Xiap (138840082): E3 ubiquitin-protein ligase XIAP [K04725; EC 2.3.2.27]
138818806: transcription factor p65 isoform X1 [K04735]
Chrna3 (138841876): nicotinic acetylcholine receptor alpha-3 [K04805]
138842005: nicotinic acetylcholine receptor alpha-7 [K04809]
Chrna9 (138821073): nicotinic acetylcholine receptor alpha-9 [K04810]
138809099: nicotinic acetylcholine receptor beta-2 [K04813]
Chrnb2 (138821491): nicotinic acetylcholine receptor beta-2 [K04813]
Chrnb4 (138841878): nicotinic acetylcholine receptor beta-4 [K04815]
Cacna1b (138822362): voltage-dependent calcium channel N type alpha-1B [K04849]
Cacna1d (138824612): voltage-dependent calcium channel L type alpha-1D [K04851]
Cacna1f (138839606): voltage-dependent calcium channel L type alpha-1F [K04853]
Cacna1s (138841200): voltage-dependent calcium channel L type alpha-1S [K04857]
Vegfa (138828031): (RefSeq) vascular endothelial growth factor A, long form isoform X1 [K05448]
Tnfsf11 (138830316): (RefSeq) tumor necrosis factor ligand superfamily member 11 [K05473]
Src (138816965): tyrosine-protein kinase Src [K05704; EC 2.7.10.2]
Creb1 (138824599): cyclic AMP-responsive element-binding protein 1 [K05870]
Jag1 (138816717): jagged-1 [K06052]
Rb1 (138814204): retinoblastoma-associated protein [K06618]
Cdc25a (138824040): (RefSeq) M-phase inducer phosphatase 1 isoform X1 [K06645; EC 3.1.3.48]
Mtor (138838169): serine/threonine-protein kinase mTOR [K07203; EC 2.7.11.1]
Eif4ebp1 (138823173): eukaryotic translation initiation factor 4E binding protein 1 [K07205]
Ikbke (138841113): inhibitor of nuclear factor kappa-B kinase subunit epsilon [K07211; EC 2.7.11.10]
Ppara (138811883): peroxisome proliferator-activated receptor alpha [K07294]
138841911: cytochrome P450 family 1 subfamily A1 [K07408; EC 1.14.14.1]
Cyp1b1 (138829207): cytochrome P450 family 1 subfamily B1 [K07410; EC 1.14.14.1]
Kras (138820008): GTPase KRas [K07827]
Nras (138816569): GTPase NRas [K07828]
Adcy1 (138822054): adenylate cyclase 1 [K08041; EC 4.6.1.1]
Adcy2 (138841473): adenylate cyclase 2 [K08042; EC 4.6.1.1]
Adcy3 (138829092): adenylate cyclase 3 [K08043; EC 4.6.1.1]
Adcy4 (138829563): adenylate cyclase 4 [K08044; EC 4.6.1.1]
Adcy5 (138832291): adenylate cyclase 5 [K08045; EC 4.6.1.1]
Adcy6 (138840188): adenylate cyclase 6 [K08046; EC 4.6.1.1]
Adcy7 (138820266): adenylate cyclase 7 [K08047; EC 4.6.1.1]
Adcy8 (138806009): adenylate cyclase 8 [K08048; EC 4.6.1.1]
Rxra (138822271): retinoid X receptor alpha [K08524]
Rxrb (138828175): retinoid X receptor beta [K08525]
Rxrg (138835703): retinoid X receptor gamma [K08526]
Vdr (138840090): vitamin D3 receptor [K08539]
Nr1i3 (138812208): constitutive androstane receptor [K08541]
Esr1 (138819411): estrogen receptor alpha [K08550]
Esr2 (138807254): estrogen receptor beta [K08551]
Ar (138840255): androgen receptor [K08557]
Ephx2 (138823395): soluble epoxide hydrolase / lipid-phosphate phosphatase [K08726; EC 3.3.2.10, 3.1.3.76]
Creb5 (138810039): cyclic AMP-responsive element-binding protein 5 [K09047]
138813915: cyclic AMP-responsive element-binding protein 3-like protein 3 isoform X1 [K09048]
138818604: cyclic AMP-responsive element-binding protein 3-like isoform X1 [K09048]
138828925: cyclic AMP-responsive element-binding protein 3-like isoform X1 [K09048]
Creb3l1 (138833942): cyclic AMP-responsive element-binding protein 3-like protein 1 isoform X1 [K09048]
Atf6b (138828211): cyclic AMP-dependent transcription factor ATF-6 beta [K09049]
Ahr (138809531): aryl hydrocarbon receptor [K09093]
Hsp90b1 (138806070): heat shock protein 90kDa beta [K09487]
Ccnd3 (138828074): G1/S-specific cyclin-D3 [K10152]
138830991: signal transducer and activator of transcription 5A [K11223]
138830992: signal transducer and activator of transcription 5B [K11224]
Kpnb1 (138831094): importin subunit beta-1 [K14293]
Kpna5 (138803152): importin subunit alpha-6/7 [K15042]
Kpna6 (138818004): importin subunit alpha-6/7 [K15042]
Kpna2 (138807382): importin subunit alpha-1/8 [K15043]
Kpna7 (138834818): importin subunit alpha-1/8 [K15043]
Bcl6 (138832220): B-cell lymphoma 6 protein [K15618]
Ptges3 (138842197): cytosolic prostaglandin-E synthase [K15730; EC 5.3.99.3]
E2f1 (138817322): transcription factor E2F1 [K17454]
Aipl1 (138813141): AH receptor-interacting protein [K17767]
Aip (138818593): AH receptor-interacting protein [K17767]
138824372: AH receptor-interacting protein [K17767]
Klf4 (138819677): krueppel-like factor 4 [K17846]
Fgf2 (138827034): (RefSeq) fibroblast growth factor 2 [K18497]
Prkcb (138815053): classical protein kinase C beta type [K19662; EC 2.7.11.13]
Prkcg (138812658): classical protein kinase C gamma type [K19663; EC 2.7.11.13]
Notch2 (138817146): Notch 2 [K20994]
138811023: epoxide hydrolase 3 [K22368; EC 3.3.2.10]
Ephx3 (138817859): epoxide hydrolase 3 [K22368; EC 3.3.2.10]
Kpna3 (138812182): importin subunit alpha-4/3 [K23583]
Kpna4 (138827336): importin subunit alpha-4/3 [K23583]
Kpna1 (138832303): importin subunit alpha-5 [K23940]
Paqr7 (138838276): membrane progestin receptor alpha [K25039]
Paqr5 (138841954): membrane progestin receptor gamma [K25041]
